Organism: Calamus simplicifolius
Source: MapMan bin assignment (PLAZA 5.0)

Subgroup 1 (92):
CALSI_Maker00016190, CALSI_Maker00039072, CALSI_Maker00028876, CALSI_Maker00011039, CALSI_Maker00007337, CALSI_Maker00009506, CALSI_Maker00002094, CALSI_Maker00015397, CALSI_Maker00043564, CALSI_Maker00006437, CALSI_Maker00000946, CALSI_Maker00031286, CALSI_Maker00010729, CALSI_Maker00033325, CALSI_Maker00012737, CALSI_Maker00049158, CALSI_Maker00027885, CALSI_Maker00018909, CALSI_Maker00019682, CALSI_Maker00041071, CALSI_Maker00024189, CALSI_Maker00030352, CALSI_Maker00036184, CALSI_Maker00034795, CALSI_Maker00042287,
CALSI_Maker00039120, CALSI_Maker00028874, CALSI_Maker00005754, CALSI_Maker00025350, CALSI_Maker00021777, CALSI_Maker00034259, CALSI_Maker00011547, CALSI_Maker00027932, CALSI_Maker00041323, CALSI_Maker00042163, CALSI_Maker00045650, CALSI_Maker00040317, CALSI_Maker00003196, CALSI_Maker00040522, CALSI_Maker00031841, CALSI_Maker00007958, CALSI_Maker00011715, CALSI_Maker00016831, CALSI_Maker00020113, CALSI_Maker00038189, CALSI_Maker00002174, CALSI_Maker00023106, CALSI_Maker00045092, CALSI_Maker00031594, CALSI_Maker00046395,
CALSI_Maker00038245, CALSI_Maker00050330, CALSI_Maker00045573, CALSI_Maker00034848, CALSI_Maker00001456, CALSI_Maker00017428, CALSI_Maker00010688, CALSI_Maker00041346, CALSI_Maker00028056, CALSI_Maker00027863, CALSI_Maker00007979, CALSI_Maker00014752, CALSI_Maker00008247, CALSI_Maker00025045, CALSI_Maker00005993, CALSI_Maker00041045, CALSI_Maker00048707, CALSI_Maker00009064, CALSI_Maker00036404, CALSI_Maker00006006, CALSI_Maker00017521, CALSI_Maker00018642, CALSI_Maker00019088, CALSI_Maker00002858, CALSI_Maker00038209,
CALSI_Maker00039305, CALSI_Maker00042189, CALSI_Maker00023492, CALSI_Maker00032555, CALSI_Maker00009810, CALSI_Maker00050929, CALSI_Maker00045223, CALSI_Maker00044053, CALSI_Maker00003706, CALSI_Maker00023059, CALSI_Maker00022890, CALSI_Maker00040073, CALSI_Maker00048211, CALSI_Maker00016895, CALSI_Maker00020486, CALSI_Maker00035306, CALSI_Maker00050612

Subgroup 2 (5):
CALSI_Maker00005994 CALSI_Maker00009338 CALSI_Maker00028795 CALSI_Maker00042635 CALSI_Maker00042775

Subgroup 3 (3):
CALSI_Maker00014292, CALSI_Maker00033931, CALSI_Maker00050054

TGA activity (20):
CALSI_Maker00032335, CALSI_Maker00007855, CALSI_Maker00029125, CALSI_Maker00013132, CALSI_Maker00032377, CALSI_Maker00027575, CALSI_Maker00012893, CALSI_Maker00005265, CALSI_Maker00001317, CALSI_Maker00021839, CALSI_Maker00021838, CALSI_Maker00047700, CALSI_Maker00000971, CALSI_Maker00031269, CALSI_Maker00017138, CALSI_Maker00022791, CALSI_Maker00031414, CALSI_Maker00039104, CALSI_Maker00006546, CALSI_Maker00050655

MapMan bin: RNA biosynthesis > transcriptional regulation > bZIP  transcription factor superfamily
Identifier: 15.5.4
Parent bin: RNA biosynthesis > transcriptional regulation
Child terms with annotated genes: RNA biosynthesis > transcriptional regulation > bZIP  transcription factor superfamily > transcription factor (bZIP) (92); RNA biosynthesis > transcriptional regulation > bZIP  transcription factor superfamily > transcription factor (DOG) (5); RNA biosynthesis > transcriptional regulation > bZIP  transcription factor superfamily > transcription factor (HY5) (3); RNA biosynthesis > transcriptional regulation > bZIP  transcription factor superfamily > TGA transcription factor activity (20)
